A KEGG organism pathway
Organism: Nonlabens marinus (Prokaryotes > Bacteria > Bacteroidota > Nonlabens)
Projected from a reference pathway through KEGG orthologs, so not all of it need apply to this organism.
Only part of this genome's gene assignments is listed here.

Reaction sequence 1 (genes listed for only part of it):
1. D-Fructose 6-phosphate <=> D-Mannose 6-phosphate. Reaction R00772.
2. D-Mannose 6-phosphate <=> D-Mannose 1-phosphate (R01818, EC 5.4.2.8). Catalysed by phosphomannomutase: NMS_2425.
3. D-Mannose 1-phosphate <=> GDP-mannose. GTP + D-Mannose 1-phosphate <=> Diphosphate + GDP-mannose (R00885, EC 2.7.7.13). Catalysed by mannose-1-phosphate guanylyltransferase: NMS_2781.

Reaction sequence 2 (genes listed for only part of it):
1. D-Fructose 6-phosphate => D-Glucosamine 6-phosphate. L-Glutamine + D-Fructose 6-phosphate <=> L-Glutamate + D-Glucosamine 6-phosphate (R00768, EC 2.6.1.16). Catalysed by glutamine---fructose-6-phosphate transaminase (isomerizing): NMS_0715.
2. D-Glucosamine 6-phosphate <=> alpha-D-Glucosamine 1-phosphate. Reaction R02060.
3. alpha-D-Glucosamine 1-phosphate => N-Acetyl-alpha-D-glucosamine 1-phosphate. Reaction R05332.
4. N-Acetyl-alpha-D-glucosamine 1-phosphate => UDP-N-acetyl-alpha-D-glucosamine. Reaction R00416.
5. UDP-N-acetyl-alpha-D-glucosamine => UDP-N-acetyl-3-(1-carboxyvinyl)-D-glucosamine. Phosphoenolpyruvate + UDP-N-acetyl-alpha-D-glucosamine <=> UDP-N-acetyl-3-(1-carboxyvinyl)-D-glucosamine + Orthophosphate (R00660, EC 2.5.1.7). Catalysed by UDP-N-acetylglucosamine 1-carboxyvinyltransferase: NMS_2454.
6. UDP-N-acetyl-3-(1-carboxyvinyl)-D-glucosamine => UDP-N-acetylmuramate. UDP-N-acetylmuramate + NAD+ <=> UDP-N-acetyl-3-(1-carboxyvinyl)-D-glucosamine + NADH + H+ (R03191, EC 1.3.1.98). Catalysed by UDP-N-acetylmuramate dehydrogenase: NMS_0271. Alternatively: UDP-N-acetylmuramate + NADP+ <=> UDP-N-acetyl-3-(1-carboxyvinyl)-D-glucosamine + NADPH + H+ (R03192, EC 1.3.1.98). Catalysed by UDP-N-acetylmuramate dehydrogenase: NMS_0271.

Further reactions:
- 1,6-Anhydro-N-acetyl-beta-muramate => N-Acetylmuramic acid 6-phosphate. ATP + 1,6-Anhydro-N-acetyl-beta-muramate + H2O <=> ADP + N-Acetylmuramic acid 6-phosphate (R12755, EC 2.7.1.170). Catalysed by anhydro-N-acetylmuramic acid kinase: NMS_1350.
- alpha-D-Glucose 6-phosphate <=> D-Glucose 1-phosphate. D-Glucose 1-phosphate <=> alpha-D-Glucose 6-phosphate (R00959, EC 5.4.2.2). Catalysed by phosphoglucomutase: NMS_2600.
- UDP-glucose => UDP-glucuronate. UDP-glucose + H2O + 2 NAD+ <=> UDP-glucuronate + 2 NADH + 2 H+ (R00286, EC 1.1.1.22). Catalysed by UDPglucose 6-dehydrogenase: NMS_2746.
- UDP-glucose <=> UDP-alpha-D-galactose (R00291, EC 5.1.3.2). Catalysed by UDP-glucose 4-epimerase: NMS_1352.
- UDP-N-acetyl-alpha-D-glucosamine <=> UDP-N-acetyl-D-galactosamine (R00418, EC 5.1.3.7). Catalysed by UDP-N-acetylglucosamine/UDP-N-acetyl-alpha-D-glucosaminouronate 4-epimerase: NMS_2748.
- UDP-N-acetyl-alpha-D-glucosamine <=> UDP-N-acetyl-D-mannosamine (R00420, EC 5.1.3.14). Catalysed by UDP-N-acetylglucosamine 2-epimerase (non-hydrolysing): NMS_1738.
- N-Acetylmuramic acid 6-phosphate <=> N-Acetyl-D-glucosamine 6-phosphate. (R)-Lactate + N-Acetyl-D-glucosamine 6-phosphate <=> N-Acetylmuramic acid 6-phosphate + H2O (R08555, EC 4.2.1.126). Catalysed by N-acetylmuramic acid 6-phosphate etherase: NMS_2705.
- alpha-D-Glucose 6-phosphate <=> beta-D-Fructose 6-phosphate (R02740, EC 5.3.1.9). Catalysed by glucose-6-phosphate isomerase: NMS_0559.
- alpha-D-Glucose 6-phosphate <=> D-Fructose 6-phosphate (R13199, EC 5.3.1.9). Catalysed by glucose-6-phosphate isomerase: NMS_0559.

Name of this pathway: Amino sugar and nucleotide sugar metabolism - Nonlabens marinus
KEGG pathway nmf00520
Class: Metabolism > Glycan biosynthesis and metabolism

Modules complete in this genome:
- GDP-Man biosynthesis, Fru-6P => GDP-Man (M01000)
